Sulfur metabolism - Pandoraea pulmonicola
KEGG pathway ppul00920
Organism: Pandoraea pulmonicola (Prokaryotes > Bacteria > Betaproteobacteria > Pandoraea)
The steps and any description are KEGG's general ones. This genome's genes are matched to them by orthology.
Class: Metabolism > Energy metabolism

Sulfur is an essential element for life and the metabolism of organic sulfur compounds plays an important role in the global sulfur cycle. Sulfur occurs in various oxidation states ranging from +6 in sulfate to -2 in sulfide (H2S). Sulfate reduction can occur in both an energy consuming assimilatory pathway and an energy producing dissimilatory pathway. The assimilatory pathway, which is found in a wide range of organisms, produces reduced sulfur compounds for the biosynthesis of S-containing amino acids and does not lead to direct excretion of sulfide. In the dissimilatory pathway, which is restricted to obligatory anaerobic bacterial and archaeal lineages, sulfate (or sulfur) is the terminal electron acceptor of the respiratory chain producing large quantities of inorganic sulfide. Both pathways start from the activation of sulfate by reaction with ATP to form adenylyl sulfate (APS). In the assimilatory pathway APS is converted to 3'-phosphoadenylyl sulfate (PAPS) and then reduced to sulfite, and sulfite is further reduced to sulfide by the assimilatory sulfite reductase. In the dissimilatory pathway APS is directly reduced to sulfite, and sulfite is further reduced to sulfide by the dissimilatory sulfite reductase. The capacity for oxidation of sulfur is quite widespread among bacteria and archaea, comprising phototrophs and chemolithoautotrophs. The SOX (sulfur-oxidation) system is a well-known sulfur oxidation pathway and is found in both photosynthetic and non-photosynthetic sulfur-oxidizing bacteria. Green sulfur bacteria and purple sulfur bacteria carry out anoxygenic photosynthesis with reduced sulfur compounds such as sulfide and elemental sulfur, as well as thiosulfate (in some species with the SOX system), as the electron donor for photoautotrophic growth. In some chemolithoautotrophic sulfur oxidizers (such as Thiobacillus denitrificans), it has been suggested that dissimilatory sulfur reduction enzymes operate in the reverse direction, forming a sulfur oxidation pathway from sulfite to APS and then to sulfate.

[Assimilatory sulfate reduction, sulfate => H2S (module M00176, partly present)]
1) Sulfate <=> Adenylyl sulfate. ATP + Sulfate <=> Diphosphate + Adenylyl sulfate (R00529, EC 2.7.7.4). Catalysed by sulfate adenylyltransferase subunit 1: RO07_14935; sulfate adenylyltransferase subunit 2: RO07_14930.
2) Adenylyl sulfate => 3'-Phosphoadenylyl sulfate. Reaction R00509. No gene is listed for this step.
3) 3'-Phosphoadenylyl sulfate => Sulfite. Thioredoxin + 3'-Phosphoadenylyl sulfate <=> Thioredoxin disulfide + Sulfite + Adenosine 3',5'-bisphosphate (R02021, EC 1.8.4.8). Catalysed by phosphoadenosine phosphosulfate reductase: RO07_14925.
4) Sulfite <=> Hydrogen sulfide. Hydrogen sulfide + 3 NADP+ + 3 H2O <=> Sulfite + 3 NADPH + 3 H+ (R00858, EC 1.8.1.2). Catalysed by sulfite reductase (NADPH) flavoprotein alpha-component: RO07_23120; sulfite reductase (NADPH) hemoprotein beta-component: RO07_23125.

[Dimethylsulfoniopropionate (DMSP) degradation, demethylation pathway, DMSP => methanethiol (module M00990, partly present)]
1) S,S-Dimethyl-beta-propiothetin => 3-(Methylthio)propanoate. Reaction R10333. No gene is listed for this step.
2) 3-(Methylthio)propanoate => 3-(Methylthio)propanoyl-CoA. ATP + 3-(Methylthio)propanoate + CoA <=> AMP + Diphosphate + 3-(Methylthio)propanoyl-CoA (R10820, EC 6.2.1.44). Catalysed by 3-(methylthio)propionyl---CoA ligase: RO07_22300.
3) 3-(Methylthio)propanoyl-CoA => 3-(Methylthio)acryloyl-CoA. 3-(Methylthio)propanoyl-CoA + Acceptor <=> 3-(Methylthio)acryloyl-CoA + Reduced acceptor (R11130, EC 1.3.99.41). Catalysed by 3-(methylsulfanyl)propanoyl-CoA dehydrogenase: RO07_12640, RO07_15175.
4) 3-(Methylthio)acryloyl-CoA => Methanethiol + Acetaldehyde. 3-(Methylthio)acryloyl-CoA + 2 H2O <=> Acetaldehyde + Methanethiol + CoA + CO2 (R10936, EC 4.2.1.155). Catalysed by (methylthio)acryloyl-CoA hydratase: RO07_21765.

[Further reactions]
L-Serine => O-Acetyl-L-serine. L-Serine + Acetyl-CoA <=> O-Acetyl-L-serine + CoA (R00586, EC 2.3.1.30). Catalysed by serine O-acetyltransferase: RO07_18390, RO07_21490.
Thiosulfate => Sulfate. Thiosulfate + 5 H2O + 8 Ferricytochrome c <=> 2 Sulfate + 8 Ferrocytochrome c + 10 H+ (R10151). Catalysed by L-cysteine S-thiosulfotransferase: RO07_07485; L-cysteine S-thiosulfotransferase: RO07_07480; S-sulfosulfanyl-L-cysteine sulfohydrolase: RO07_07470; sulfane dehydrogenase subunit SoxC: RO07_07510; sulfur-oxidizing protein SoxY: RO07_07495; sulfur-oxidizing protein SoxZ: RO07_07490; S-disulfanyl-L-cysteine oxidoreductase SoxD: RO07_07505.
Hydrogen sulfide => Sulfur. Hydrogen sulfide + 2 Ferricytochrome c <=> Sulfur + 2 Ferrocytochrome c + 2 H+ (R09499, EC 1.8.2.3). Catalysed by sulfide dehydrogenase [flavocytochrome c] flavoprotein chain: RO07_07525.
Sulfite => Sulfate. Sulfite + H2O + 2 Ferricytochrome c <=> Sulfate + 2 Ferrocytochrome c + 2 H+ (R00528, EC 1.8.2.1). Catalysed by sulfite dehydrogenase (cytochrome) subunit A: RO07_07630.
O-Succinyl-L-homoserine + Hydrogen sulfide => Succinate + L-Homocysteine. O-Succinyl-L-homoserine + Hydrogen sulfide <=> L-Homocysteine + Succinate (R01288, EC 2.5.1.-). Catalysed by O-succinylhomoserine sulfhydrylase: RO07_18295.
Hydrogen sulfide => Polysulfide. n Hydrogen sulfide + n Quinone <=> Polysulfide + n Hydroquinone (R10152, EC 1.8.5.4). Catalysed by sulfide:quinone oxidoreductase: RO07_04065, RO07_20200.
Thiosulfate => Sulfite. Thiosulfate + Cyanide ion <=> Sulfite + Thiocyanate (R01931, EC 2.8.1.1). Catalysed by thiosulfate/3-mercaptopyruvate sulfurtransferase: RO07_24560.
L-Homoserine => O-Succinyl-L-homoserine. Succinyl-CoA + L-Homoserine <=> CoA + O-Succinyl-L-homoserine (R01777, EC 2.3.1.46). Catalysed by homoserine O-acetyltransferase/O-succinyltransferase: RO07_09665.
Alkanesulfonate => Sulfite. Alkanesulfonate + Reduced FMN + Oxygen <=> Aldehyde + FMN + Sulfite + H2O (R07210, EC 1.14.14.5). Catalysed by FMN reductase: RO07_18325; alkanesulfonate monooxygenase: RO07_00385, RO07_01370, RO07_18330, RO07_21440.
Methanesulfonic acid => Sulfite. Methanesulfonic acid + Reduced FMN + Oxygen <=> FMN + Sulfite + H2O + Formaldehyde (R10206, EC 1.14.14.34, 1.14.14.5). Catalysed by FMN reductase: RO07_18325; alkanesulfonate monooxygenase: RO07_00385, RO07_01370, RO07_18330, RO07_21440.

[Other genes on the map]
RO07_00395: hypothetical protein [K15553]
RO07_01380: ABC transporter substrate-binding protein [K15553]
RO07_01385: sulfonate ABC transporter permease [K15554]
RO07_01390: ABC transporter [K15555; EC 7.6.2.14]
RO07_01400: sulfonate ABC transporter substrate-binding protein [K15553]
RO07_03480: ABC transporter [K15555; EC 7.6.2.14]
RO07_03485: ABC transporter permease [K15554]
RO07_03490: nitrate ABC transporter substrate-binding protein [K15553]
RO07_07840: ABC transporter permease [K15554]
RO07_07845: mannosyltransferase [K15555; EC 7.6.2.14]
RO07_07850: nitrate ABC transporter substrate-binding protein [K15553]
RO07_09110: ABC transporter substrate-binding protein [K15553]
RO07_12075: hypothetical protein [K15553]
RO07_12155: taurine ABC transporter permease [K15552]
RO07_12160: nitrate ABC transporter ATP-binding protein [K10831; EC 7.6.2.7]
RO07_12165: taurine ABC transporter substrate-binding protein [K15551]
RO07_17440: ABC transporter substrate-binding protein [K15553]
RO07_18335: ABC transporter permease [K15554]
RO07_18340: hypothetical protein [K15555; EC 7.6.2.14]
RO07_18590: ABC transporter substrate-binding protein [K15553]
RO07_18595: mannosyltransferase [K15555; EC 7.6.2.14]
RO07_18600: ABC transporter permease [K15554]
RO07_19440: sulfate transporter subunit [K23163]
RO07_19445: sulfate ABC transporter permease subunit CysT [K02046]
RO07_19450: sulfate ABC transporter permease subunit CysW [K02047]
RO07_19455: sulfate ABC transporter ATP-binding protein [K02045; EC 7.3.2.3]
RO07_21435: sulfonate ABC transporter substrate-binding protein [K15553]
RO07_21445: hypothetical protein [K15553]
RO07_21560: aliphatic sulfonate ABC transporter substrate-binding protein [K15553]
RO07_21615: taurine ABC transporter substrate-binding protein [K15551]
RO07_21620: ABC transporter permease [K15552]

[Compounds on the reference map, across all species]
Acetate; Succinate; 3'-Phosphoadenylyl sulfate; Adenosine 3',5'-bisphosphate; Sulfate; L-Serine; L-Methionine; Acetaldehyde; Sulfur; Sulfite; L-Cysteine; L-Homocysteine; Propanoate; Adenylyl sulfate; Taurine; L-Homoserine; Hydrogen sulfide; Thiosulfate; Methanethiol; Acrylic acid; Dimethyl sulfide; Propenoyl-CoA; O-Acetyl-L-serine; 3-Hydroxypropanoate; O-Succinyl-L-homoserine; 4-Methylthio-2-oxobutanoic acid; Trithionate; Tetrathionate; S-Methyl-L-methionine; 2-(Methylthio)ethanesulfonate; S,S-Dimethyl-beta-propiothetin; 3-(Methylthio)propanoate; Dimethyl sulfone; Dimethyl sulfoxide; Methanesulfonic acid; Alkanesulfonate; S-Sulfanylglutathione; Polysulfide; 3-(Methylthio)propanoyl-CoA; 3-(Methylthio)acryloyl-CoA; (2R)-2-Hydroxy-4-(methylsulfanyl)butanoate; (2R)-4-(Dimethylsulfaniumyl)-2-hydroxybutanoate; Protein-trisulfide; 3-Aminopropyl(dimethyl)sulfanium; 3-Dimethylsulfoniopropionaldehyde

[Modules complete in this genome]
Sulfur oxidation, SOX system, thiosulfate => sulfate (M00595)

[Related pathways]
Glycine, serine and threonine metabolism; Cysteine and methionine metabolism; Propanoate metabolism; Methane metabolism; Other carbon fixation pathways
